L-tryptophan biosynthesis in Chryseobacterium arachidis

Class: Amino-acid biosynthesis. Proteins placed by automatic annotation (unreviewed entries).

Sub-pathway: L-tryptophan from chorismate
Step 2 of 5: anthranilate phosphoribosyltransferase (EC 2.4.2.18). Genes: trpD (SAMN05443633_101501, A0A1M4UGL7)
  N-(5-phospho-beta-D-ribosyl)anthranilate + diphosphate = 5-phospho-alpha-D-ribose 1-diphosphate + anthranilate [RHEA:11768]
Step 3 of 5: phosphoribosylanthranilate isomerase (EC 5.3.1.24). Genes: trpF (SAMN05443633_101498, A0A1M4UGZ2)
  N-(5-phospho-beta-D-ribosyl)anthranilate = 1-(2-carboxyphenylamino)-1-deoxy-D-ribulose 5-phosphate [RHEA:21540]
Step 4 of 5: indole-3-glycerol-phosphate synthase (EC 4.1.1.48). Genes: trpC (SAMN05443633_101499, A0A1M4UGF7)
  1-(2-carboxyphenylamino)-1-deoxy-D-ribulose 5-phosphate + H(+) = (1S,2R)-1-C-(indol-3-yl)glycerol 3-phosphate + CO2 + H2O [RHEA:23476]
Step 5 of 5: tryptophan synthase (EC 4.2.1.20). Genes: trpA (SAMN05443633_101494, A0A1M4UG79), trpB (SAMN05443633_101496, A0A1M4UG98)
  (1S,2R)-1-C-(indol-3-yl)glycerol 3-phosphate + L-serine = D-glyceraldehyde 3-phosphate + L-tryptophan + H2O [RHEA:10532]
